Drug induction of bile acid pathway
Organism: Canis familiaris. WikiPathways WP2289.
This pathway was inferred from Homo sapiens pathway WP2289.gpml (WP2289_r141430) with a 94.0% conversion rate.
Classified as: drug pathway; hepatocyte; bile acid signaling pathway

Several drug (e.g. chlozapine) and their inhibitory effects on targets of the bile acid production pathway.

How the pathway is wired (the order is not curated; it follows the arrows of the diagram):
1. (Troglitazone, Cyclosporin, Digoxin, Clarithromyci, Erythromycin, Silybin, Glyburide) inhibits (SLC51A, SLC51B)
2. (Troglitazone, Cyclosporin, Digoxin, Clarithromyci, Erythromycin, Silybin, Glyburide) inhibits ABCB1
3. ABCB1 leads to (BA-R, Phospholipids)
4. (Glycocholic acid, Taurocholic acid, Bilirubin, Isoursodeoxycholic acid) leads to Bile acids (inhibited by Deoxycholic acid, (Troglitazone, Cyclosporin, Digoxin, Clarithromyci, Erythromycin, Silybin, Glyburide))
5. Bile acids is converted to (BA-R, Phospholipids) (inhibited by (Clozapine, Methylprednisolone, Cimetidine))
6. Bile acids leads to (NR1H4, VDR, NR1I3, NR1I2) (dashed line)
7. Cholesterol leads to Bile acids (with CYP7A1)
8. (Chlorpromazine, Ezetimibe, Tetrahydrocortisone, Tacrolimus, Trabectedin, Phomin, Colchicine, Ranitidine, Oxiglutatione) inhibits ABCB1
9. NR1H4 [nucleus] inhibits (SLCO1B3 (SLCO1B2), SLC10A1)
10. NR1H4 [nucleus] leads to (SULT2A1, CYP3A12, BAAT)
11. NR1H4 [nucleus] inhibits CYP7A1
12. VDR [nucleus] leads to (SULT2A1, CYP3A12, BAAT)
13. VDR [nucleus] inhibits CYP7A1
14. NR1I2 [nucleus] leads to ABCB11
15. NR1I2 [nucleus] leads to ABCC2
16. NR1I2 [nucleus] inhibits CYP7A1
17. NR1I3 [nucleus] leads to (SULT2A1, CYP3A12, BAAT)
18. NR1I3 [nucleus] leads to ABCC2
19. NR1I3 [nucleus] leads to ABCC3
20. NR1I3 [nucleus] leads to ABCB1

Members (16): SLCO1B2, CYP3A12, SLC10A1, CYP7A1, BAAT, ABCB1, NR1H4, SLC51A, VDR, NR1I3, NR1I2, SLC51B, ABCC4, ABCB11, ABCC3, ABCC2

Compounds: Chlorpromazine (PubChem-compound 2726), Bile acids (CHEBI:3098), Ezetimibe (PubChem-compound 150311), Troglitazone (PubChem-compound 5591), Cholesterol (HMDB0000067), BA-R (CHEBI:48887), Tetrahydrocortisone (HMDB0000903), Cyclosporin (PubChem-compound 5284373), Glycocholic acid (HMDB0000138), Clozapine (PubChem-compound 135398737), Taurocholic acid (HMDB0000036), Bilirubin (HMDB0000054), Isoursodeoxycholic acid (HMDB0000686), Deoxycholic acid (HMDB0000626), Methylprednisolone (PubChem-compound 6741), Cimetidine (PubChem-compound 2756), Phospholipids (CHEBI:16247), Digoxin (HMDB0001917), Clarithromyci (PubChem-compound 84029), Erythromycin (PubChem-compound 12560), Silybin (PubChem-compound 31553), Glyburide (PubChem-compound 3488), Tacrolimus (PubChem-compound 445643), Trabectedin (PubChem-compound 108150), Phomin (PubChem-compound 5311281), Colchicine (PubChem-compound 6167), Ranitidine (HMDB0001930), Oxiglutatione (PubChem-compound 65359)

Diagram labels: Hepatic uptake; Synthesis; Conjugation; Secretion; Sensing; Bile; Bile duct; Hepatocyte
References:
- NGP E-Magazine (2012) Mechanistic Disease Modeling http://www.ngpharma.com/article/Mechanistic-Disease-Modeling/.